Organism: Planococcus salinus. Proteins placed by automatic annotation (unreviewed entries).

Other members. Genes: efp (EEX84_01595, A0A3M8PBS8)

Pathway: polypeptide chain elongation (protein biosynthesis) in Planococcus salinus.
